Bacterial chemotaxis - Dyella terrae
KEGG pathway dta02030
Organism: Dyella terrae (Prokaryotes > Bacteria > other Gammaproteobacteria > Dyella)
Projected from a reference pathway through KEGG orthologs, so not all of it need apply to this organism.
Class: Cellular Processes > Cell motility

Interactions and regulation (reference wiring, genes placed by orthology)
* Key: -> activation, -| inhibition, => induced expression, =| repressed expression, --- binding, -+- dissociation, ..> indirect effect, -/- lost interaction, ... state change.
* DYST_04327 [cheA]/DYST_04339 [cheA] -> DYST_04325 [cheY]/DYST_04338 [cheY]; DYST_02085 [cheB]/DYST_04345 [cheB]; DYST_04287 [cheV] (phosphorylation)
* DYST_02085 [cheB]/DYST_04345 [cheB] -> DYST_01445 [mcp] group (DYST_01445 [mcp], DYST_04340 [mcp], DYST_04286 [mcp], DYST_04346 [mcp]) (demethylation, inhibition)
* DYST_01445 [mcp] group -> the complex of DYST_04341 [cheW]/DYST_01442 [cheW]/DYST_04330 [cheW] + DYST_04327 [cheA]/DYST_04339 [cheA]
* DYST_04325 [cheY]/DYST_04338 [cheY] ..> the complex of DYST_04314 [fliN] + DYST_04313 [fliM] + DYST_04306 [fliG]
* the complex of DYST_04314 [fliN] + DYST_04313 [fliM] + DYST_04306 [fliG] ..> the complex of DYST_01490 [motA]/DYST_04328 [motA] + DYST_01491 [motB]/DYST_03374 [motB]/DYST_04329 [motB]
* DYST_04344 [cheD]/DYST_01443 [cheD] -> DYST_01445 [mcp] group
* DYST_02084 [cheR]/DYST_04343 [cheR]/DYST_01444 [cheR] -> DYST_01445 [mcp] group (methylation, inhibition)
* DYST_04326 [cheZ] -| DYST_04325 [cheY]/DYST_04338 [cheY] (dephosphorylation)
* DYST_04314 [fliN] -| DYST_04325 [cheY]/DYST_04338 [cheY] (dephosphorylation)

Genes
* DYST_01445: PAS domain-containing protein [K03406]
* DYST_04340: methyl-accepting chemotaxis protein [K03406]
* DYST_04286: chemotaxis protein [K03406]
* DYST_04346: methyl-accepting chemotaxis protein [K03406]
* DYST_04327: chemotaxis protein CheA [K03407; EC 2.7.13.3]
* DYST_04339: chemotaxis protein CheA [K03407; EC 2.7.13.3]
* DYST_04341: chemotaxis protein CheW [K03408]
* DYST_01442: chemotaxis protein CheW [K03408]
* DYST_04330: chemotaxis protein CheW [K03408]
* DYST_04325: chemotaxis response regulator CheY [K03413]
* DYST_04338: response regulator [K03413]
* DYST_04326: protein phosphatase CheZ [K03414]
* DYST_02085: chemotaxis protein CheB [K03412; EC 3.1.1.61, 3.5.1.44]
* DYST_04345: chemotaxis response regulator protein-glutamate methylesterase [K03412; EC 3.1.1.61, 3.5.1.44]
* DYST_04287: chemotaxis protein [K03415]
* DYST_04344: chemoreceptor glutamine deamidase CheD [K03411; EC 3.5.1.44]
* DYST_01443: chemotaxis protein CheD [K03411; EC 3.5.1.44]
* DYST_02084: protein-glutamate O-methyltransferase CheR [K00575; EC 2.1.1.80]
* DYST_04343: protein-glutamate O-methyltransferase [K00575; EC 2.1.1.80]
* DYST_01444: protein-glutamate O-methyltransferase CheR [K00575; EC 2.1.1.80]
* DYST_04306: flagellar motor switch protein FliG [K02410]
* DYST_04313: flagellar motor switch protein FliM [K02416]
* DYST_04314: flagellar motor switch protein FliN [K02417]
* DYST_01490: flagellar motor stator protein MotA [K02556]
* DYST_04328: flagellar motor protein [K02556]
* DYST_01491: flagellar motor protein MotB [K02557]
* DYST_03374: OmpA family protein [K02557]
* DYST_04329: flagellar motor protein MotD [K02557]
